MapMan bin: Protein translocation > chloroplast > thylakoid membrane Tat translocation system > component cpTatC
Species: Asparagus officinalis
Database: MapMan bin assignment (PLAZA 5.0)
Identifier: 23.1.6.1
Parent bin: Protein translocation > chloroplast > thylakoid membrane Tat translocation system

Genes assigned to this bin (1):
- evm.TU.AsparagusV1_01.3194.V1.1
